# Protein homeostasis > ubiquitin-proteasome system > 26S proteasome > 20S core particle > alpha-type components > component alpha type-7

Organism: Sequoiadendron giganteum
Source: MapMan bin assignment (PLAZA 5.0)

Genes assigned to this bin (3):
- SEGI_12090
- SEGI_26597
- SEGI_30696

Identifier: 19.2.5.1.1.7
Parent bin: Protein homeostasis > ubiquitin-proteasome system > 26S proteasome > 20S core particle > alpha-type components
